Valine, leucine and isoleucine biosynthesis in Fusobacterium hwasookii ChDC F206
Subsystem of 1307443.5 (emmamglass/ProbioticsAndWomensHealth), a genome-scale metabolic model of Fusobacterium hwasookii ChDC F206. It holds 17 reactions and 9 genes.
The model file names no subsystems; reactions are grouped by the subsystem or pathway that their identifiers have in BiGG, VMH, KEGG or MetaCyc, so a group may be only a fragment of its pathway.
Identifiers like fhw:RN87_02010 are KEGG genes, often of other species, which seem to stand in for this genome's matching genes.

- 3-Isopropylmalate + NAD <=> 2-isopropyl-3-oxosuccinate + NADH + H+ in the cytosol. (2R,3S)-3-isopropylmalate:NAD+ oxidoreductase (EC 1.1.1.85), encoded by fhw:RN87_02010.
- 2 Pyruvate + H+ => CO2 + (2S)-2-hydroxy-2-methyl-3-oxobutanoate in the cytosol. (S)-2-acetolactate pyruvate-lyase (carboxylating) (EC 2.2.1.6, 4.1.3.18), encoded by fhw:RN87_01990 or fhw:RN87_01985.
- NADPH + H+ + (2S)-2-hydroxy-2-methyl-3-oxobutanoate <=> (2R)-2,3-dihydroxy-3-methylbutanoate + NADP in the cytosol. (R)-2,3-Dihydroxy-3-methylbutanoate:NADP+ oxidoreductase (isomerizing) (EC 1.1.1.86), encoded by fhw:RN87_02020.
- (2R)-2,3-dihydroxy-3-methylbutanoate => H2O + 3-Methyl-2-oxobutanoate in the cytosol. (R)-2,3-Dihydroxy-3-methylbutanoate hydro-lyase (EC 4.2.1.9), encoded by fhw:RN87_01975.
- Pyruvate + L-Valine <=> L-Alanine + 3-Methyl-2-oxobutanoate in the cytosol. Valine--Pyruvate Aminotransferase (EC 2.6.1.66), encoded by bpsc:BBPC_0939.
- H2O + Acetyl-CoA + 3-Methyl-2-oxobutanoate => CoA + H+ + 2-Isopropylmalate in the cytosol. 2-Isopropylmalate Synthase (EC 2.3.3.13, 4.1.3.12), encoded by fhw:RN87_01995.
- 2-Isopropylmalate <=> 2-Isopropylmaleate + H2O in the cytosol. Isopropylmalate Isomerase (EC 4.2.1.33), encoded by fhw:RN87_02000 or fhw:RN87_02005.
- 3-Isopropylmalate <=> H2O + 2-Isopropylmaleate in the cytosol. Isopropylmalate Isomerase (EC 4.2.1.33), encoded by fhw:RN87_02000 or fhw:RN87_02005.
- (2S)-2-hydroxy-2-methyl-3-oxobutanoate <=> 2-Oxo-3-hydroxyisovalerate in the cytosol. (S)-2-Acetolactate methylmutase (EC 1.1.1.86, 5.4.99.3), encoded by fhw:RN87_02020.
- NADP + 2,3-Dihydroxy-isovalerate <=> NADPH + H+ + 2-Oxo-3-hydroxyisovalerate in the cytosol. (R)-2,3-Dihydroxy-3-methylbutanoate:NADP+ oxidoreductase (EC 1.1.1.86), encoded by fhw:RN87_02020.
- 2,3-Dihydroxy-3-methylvalerate + NADP <=> NADPH + H+ + (R)-3-Hydroxy-3-methyl-2-oxopentanoate in the cytosol. (R)-2,3-Dihydroxy-3-methylpentanoate:NADP+ oxidoreductase (EC 1.1.1.86), encoded by fhw:RN87_02020.
- 2-Aceto-2-hydroxybutanoate <=> (R)-3-Hydroxy-3-methyl-2-oxopentanoate in the cytosol. (S)-2-Aceto-2-hydroxybutanoate:NADP+ oxidoreductase (isomerizing) (EC 1.1.1.86, 5.4.99.3), encoded by fhw:RN87_02020.
- 2,3-Dihydroxy-3-methylvalerate => H2O + 3MOP in the cytosol. Dihydroxy-Acid Dehydratase (EC 4.2.1.9), encoded by fhw:RN87_01975.
- D-Citramalate <=> H2O + Citraconate in the cytosol. (R)-2-Methylmalate Hydro-Lyase (EC 4.2.1.35), encoded by fhw:RN87_02000 or fhw:RN87_02005.
- Citraconate + H2O <=> D-erythro-3-Methylmalate in the cytosol. 2-methylmaleate hydratase, encoded by fhw:RN87_02000 or fhw:RN87_02005.
- D-erythro-3-Methylmalate + NAD => 2-Oxobutyrate + NADH + CO2 in the cytosol. (2R,3S)-3-methylmalate:NAD+ oxidoreductase (EC 1.1.1.85), encoded by fhw:RN87_02010.
- Pyruvate + H+ + 2-Oxobutyrate <=> CO2 + 2-Aceto-2-hydroxybutanoate in the cytosol. Acetolactate Synthase (EC 2.2.1.6), encoded by fhw:RN87_01990 or fhw:RN87_01985.